Organism: Marchantia polymorpha
Source: MapMan bin assignment (MapMan store resource 538)

Genes assigned to this bin (2):
- mapoly0001s0062
- mapoly0014s0021

MapMan bin: Vesicle trafficking > multi-pathway trafficking regulation > target membrane fusion > SNARE membrane fusion complexes > Qc-type SNARE components > SYP7-group component
Identifier: 22.5.3.1.4.3
Parent bin: Vesicle trafficking > multi-pathway trafficking regulation > target membrane fusion > SNARE membrane fusion complexes > Qc-type SNARE components
